Transport, periplasmatic in Cupriavidus metallidurans CH34 (part 2 of 2)
Subsystem of AGORA2 Cupriavidus metallidurans CH34, a genome-scale metabolic model of Cupriavidus metallidurans CH34, version 2.01. It holds 315 reactions.

reaction | equation | compartment | EC | gene rule | PMID
Mercury (Hg+2) ABC transporter, periplasmatic | ATP [cytosol] + Water [cytosol] + Hg2+ [cytosol] → ADP [cytosol] + proton [cytosol] + Hg2+ [periplasm] + hydrogenphosphate [cytosol] | several | - | - | -
Hg2+ diffusion extracellular to periplasm | Hg2+ [extracellular space] ⇌ Hg2+ [periplasm] | several | - | - | -
L-histidine diffusion extracellular to periplasm | L-histidine [extracellular space] ⇌ L-histidine [periplasm] | several | - | - | -
Transport of L-Histidine by Y+ Transporter, periplasmatic | L-histidine [cytosol] ⇌ L-histidine [periplasm] | several | - | - | -
L-histidine transport via ABC system, periplasmatic | ATP [cytosol] + Water [cytosol] + L-histidine [periplasm] → ADP [cytosol] + proton [cytosol] + L-histidine [cytosol] + hydrogenphosphate [cytosol] | several | 3.6.3.21 | - | -
Hypoxanthine diffusion extracellular to periplasm | Hypoxanthine [extracellular space] ⇌ Hypoxanthine [periplasm] | several | - | - | -
Hypoxanthine Transport, periplasmatic | Hypoxanthine [periplasm] ⇌ Hypoxanthine [cytosol] | several | - | - | -
proton diffusion extracellular to periplasm | proton [extracellular space] ⇌ proton [periplasm] | several | - | - | -
L-isoleucine diffusion extracellular to periplasm | L-isoleucine [extracellular space] ⇌ L-isoleucine [periplasm] | several | - | - | -
L-isoleucine transport via ABC system, periplasmatic | ATP [cytosol] + Water [cytosol] + L-isoleucine [periplasm] → ADP [cytosol] + proton [cytosol] + L-isoleucine [cytosol] + hydrogenphosphate [cytosol] | several | - | - | -
Transport of L-Isoleucine  via Diffusion, periplasmatic | L-isoleucine [periplasm] ⇌ L-isoleucine [cytosol] | several | - | - | -
Isethionic acid diffusion extracellular to periplasm | Isethionic acid [extracellular space] ⇌ Isethionic acid [periplasm] | several | - | - | -
isethionate transport via ABC system, periplasmatic | ATP [cytosol] + Water [cytosol] + Isethionic acid [periplasm] → ADP [cytosol] + proton [cytosol] + Isethionic acid [cytosol] + hydrogenphosphate [cytosol] | several | - | - | -
potassium diffusion extracellular to periplasm | potassium [extracellular space] ⇌ potassium [periplasm] | several | - | - | -
L-lactate diffusion extracellular to periplasm | L-lactate [extracellular space] ⇌ L-lactate [periplasm] | several | - | - | -
L-Lactate Reversible Transport via Proton Symport, periplasmatic | proton [periplasm] + L-lactate [periplasm] ⇌ proton [cytosol] + L-lactate [cytosol] | several | - | - | -
L-cysteate(1-) diffusion extracellular to periplasm | L-cysteate(1-) [extracellular space] ⇌ L-cysteate(1-) [periplasm] | several | - | - | -
L-cysteate transport via ABC system, periplasmatic | L-cysteate(1-) [periplasm] + ATP [cytosol] + Water [cytosol] → L-cysteate(1-) [cytosol] + ADP [cytosol] + proton [cytosol] + hydrogenphosphate [cytosol] | several | - | - | -
L-leucine diffusion extracellular to periplasm | L-leucine [extracellular space] ⇌ L-leucine [periplasm] | several | - | - | -
L-leucine transport via ABC system, periplasmatic | ATP [cytosol] + Water [cytosol] + L-leucine [periplasm] → ADP [cytosol] + proton [cytosol] + L-leucine [cytosol] + hydrogenphosphate [cytosol] | several | - | - | -
Transport of L-Leucine  via Diffusion, periplasmatic | L-leucine [periplasm] ⇌ L-leucine [cytosol] | several | - | - | -
L-lysine diffusion extracellular to periplasm | L-lysine [extracellular space] ⇌ L-lysine [periplasm] | several | - | - | -
L-lysine transport out via proton antiport (cytoplasm to extracellular), periplasmatic | proton [periplasm] + L-lysine [cytosol] → proton [cytosol] + L-lysine [periplasm] | several | - | - | -
Maltohexaose diffusion extracellular to periplasm | Maltohexaose [extracellular space] ⇌ Maltohexaose [periplasm] | several | - | - | -
maltohexaose transport via ABC system, periplasmatic | ATP [cytosol] + Water [cytosol] + Maltohexaose [periplasm] → ADP [cytosol] + proton [cytosol] + Maltohexaose [cytosol] + hydrogenphosphate [cytosol] | several | - | - | -
maltotriose diffusion extracellular to periplasm | maltotriose [extracellular space] ⇌ maltotriose [periplasm] | several | - | - | -
Maltotriose transport via ABC system, periplasmatic | ATP [cytosol] + Water [cytosol] + maltotriose [periplasm] → ADP [cytosol] + proton [cytosol] + maltotriose [cytosol] + hydrogenphosphate [cytosol] | several | 3.6.3 | - | -
Maltose diffusion extracellular to periplasm | Maltose [extracellular space] ⇌ Maltose [periplasm] | several | - | - | -
maltose transport via ABC system, periplasmatic | ATP [cytosol] + Water [cytosol] + Maltose [periplasm] → ADP [cytosol] + proton [cytosol] + Maltose [cytosol] + hydrogenphosphate [cytosol] | several | 3.6.3.19 | - | -
maltose transport via PEP:Pyr PTS, periplasmatic | Maltose [periplasm] + Phosphoenolpyruvate [cytosol] → Maltose 6-phosphate [cytosol] + Pyruvate [cytosol] | several | - | - | -
(S)-malate(2-) diffusion extracellular to periplasm | L-malate [extracellular space] ⇌ L-malate [periplasm] | several | - | - | -
na1[c]/malate symporter, periplasmatic | L-malate [periplasm] + Sodium [periplasm] ⇌ L-malate [cytosol] + Sodium [cytosol] | several | - | - | -
L-malate reversible transport via proton symport, periplasmatic | proton [periplasm] + L-malate [periplasm] ⇌ proton [cytosol] + L-malate [cytosol] | several | - | - | -
Malate transport via proton symport (2 H), periplasmatic | 2 proton [periplasm] + L-malate [periplasm] → 2 proton [cytosol] + L-malate [cytosol] | several | - | - | -
D-Mannose diffusion extracellular to periplasm | D-Mannose [extracellular space] ⇌ D-Mannose [periplasm] | several | - | - | -
D-mannose transport via PEP:Pyr PTS, periplasmatic | D-Mannose [periplasm] + Phosphoenolpyruvate [cytosol] → D-Mannose 6-phosphate [cytosol] + Pyruvate [cytosol] | several | - | - | -
L-methionyl-L-alanine diffusion extracellular to periplasm | L-methionyl-L-alanine [extracellular space] ⇌ L-methionyl-L-alanine [periplasm] | several | - | - | -
L-methionyl-L-alanine transport via ABC system, periplasmatic | ATP [cytosol] + Water [cytosol] + L-methionyl-L-alanine [periplasm] → ADP [cytosol] + proton [cytosol] + L-methionyl-L-alanine [cytosol] + hydrogenphosphate [cytosol] | several | - | - | -
L-methionine-R-sulfoxide diffusion extracellular to periplasm | L-methionine-R-sulfoxide [extracellular space] ⇌ L-methionine-R-sulfoxide [periplasm] | several | - | - | -
L-methionine R-oxide transport via ABC system, periplasmatic | ATP [cytosol] + Water [cytosol] + L-methionine-R-sulfoxide [periplasm] → ADP [cytosol] + proton [cytosol] + L-methionine-R-sulfoxide [cytosol] + hydrogenphosphate [cytosol] | several | - | - | -
L-Methionine Sulfoxide diffusion extracellular to periplasm | L-Methionine Sulfoxide [extracellular space] ⇌ L-Methionine Sulfoxide [periplasm] | several | - | - | -
L-methionine S-oxide transport via ABC system, periplasmatic | ATP [cytosol] + Water [cytosol] + L-Methionine Sulfoxide [periplasm] → ADP [cytosol] + proton [cytosol] + L-Methionine Sulfoxide [cytosol] + hydrogenphosphate [cytosol] | several | - | - | -
D-Methionine diffusion extracellular to periplasm | D-Methionine [extracellular space] ⇌ D-Methionine [periplasm] | several | - | - | -
D-methionine transport via ABC system, periplasmatic | ATP [cytosol] + Water [cytosol] + D-Methionine [periplasm] → ADP [cytosol] + proton [cytosol] + D-Methionine [cytosol] + hydrogenphosphate [cytosol] | several | - | - | -
L-methionine diffusion extracellular to periplasm | L-methionine [extracellular space] ⇌ L-methionine [periplasm] | several | - | - | -
magnesium diffusion extracellular to periplasm | magnesium [extracellular space] ⇌ magnesium [periplasm] | several | - | - | -
magnesium transport via ABC system, periplasmatic | ATP [cytosol] + Water [cytosol] + magnesium [periplasm] → ADP [cytosol] + proton [cytosol] + magnesium [cytosol] + hydrogenphosphate [cytosol] | several | - | - | -
magnesium transport in/out via permease (no H+), periplasmatic | magnesium [cytosol] ⇌ magnesium [periplasm] | several | - | - | -
Menaquinone Secretion/ Uptake (Menaquinone 8), periplasmatic | Menaquinone 8 [cytosol] ⇌ Menaquinone 8 [periplasm] | several | - | - | -
Menaquinone 8 diffusion extracellular to periplasm | Menaquinone 8 [extracellular space] ⇌ Menaquinone 8 [periplasm] | several | - | - | -
Mn2+ diffusion extracellular to periplasm | Mn2+ [extracellular space] ⇌ Mn2+ [periplasm] | several | - | - | -
manganese transport in via proton symport, periplasmatic | proton [periplasm] + Mn2+ [periplasm] → proton [cytosol] + Mn2+ [cytosol] | several | - | - | -
D-Mannitol diffusion extracellular to periplasm | D-Mannitol [extracellular space] ⇌ D-Mannitol [periplasm] | several | - | - | -
mannitol transport via PEP:Pyr PTS, periplasmatic | D-Mannitol [periplasm] + Phosphoenolpyruvate [cytosol] → D-Mannitol 1-phosphate [cytosol] + Pyruvate [cytosol] | several | - | - | -
3-(n-Morpholino)Propanesulfonic Acid diffusion extracellular to periplasm | 3-(n-Morpholino)Propanesulfonic Acid [extracellular space] ⇌ 3-(n-Morpholino)Propanesulfonic Acid [periplasm] | several | - | - | -
MOPS transport via ABC system, periplasmatic | ATP [cytosol] + Water [cytosol] + 3-(n-Morpholino)Propanesulfonic Acid [periplasm] → ADP [cytosol] + proton [cytosol] + 3-(n-Morpholino)Propanesulfonic Acid [cytosol] + hydrogenphosphate [cytosol] | several | - | - | -
methanesulfonate diffusion extracellular to periplasm | methanesulfonate [extracellular space] ⇌ methanesulfonate [periplasm] | several | - | - | -
methanesulfonate transport via ABC system (periplasm), periplasmatic | ATP [cytosol] + Water [cytosol] + methanesulfonate [periplasm] → ADP [cytosol] + proton [cytosol] + methanesulfonate [cytosol] + hydrogenphosphate [cytosol] | several | - | - | -
Nitrous oxide diffusion extracellular to periplasm | Nitrous oxide [extracellular space] ⇌ Nitrous oxide [periplasm] | several | - | - | -
Nitrogen diffusion extracellular to periplasm | Nitrogen [extracellular space] ⇌ Nitrogen [periplasm] | several | - | - | -
Sodium diffusion extracellular to periplasm | Sodium [extracellular space] ⇌ Sodium [periplasm] | several | - | - | -
Nitrosochloramphenicol diffusion extracellular to periplasm | Nitrosochloramphenicol [extracellular space] ⇌ Nitrosochloramphenicol [periplasm] | several | - | - | -
Nitrosochloramphenicol transport, reversible, hypothetical reaction, periplasmatic | Nitrosochloramphenicol [periplasm] ⇌ Nitrosochloramphenicol [cytosol] | several | - | - | -
Neoprontosil diffusion extracellular to periplasm | Neoprontosil [extracellular space] ⇌ Neoprontosil [periplasm] | several | - | - | -
Neoprontosil transport via proton symport, periplasmatic | proton [periplasm] + Neoprontosil [periplasm] ⇌ proton [cytosol] + Neoprontosil [cytosol] | several | - | - | -
Transport of Ammonium ion, periplasmatic | Ammonium [periplasm] ⇌ Ammonium [cytosol] | several | - | - | -
Ammonium diffusion extracellular to periplasm | Ammonium [extracellular space] ⇌ Ammonium [periplasm] | several | - | - | -
nickel diffusion extracellular to periplasm | nickel [extracellular space] ⇌ nickel [periplasm] | several | - | - | -
nickel transport via ABC system, periplasmatic | ATP [cytosol] + Water [cytosol] + nickel [periplasm] → ADP [cytosol] + proton [cytosol] + nickel [cytosol] + hydrogenphosphate [cytosol] | several | - | - | -
Nitrite diffusion extracellular to periplasm | Nitrite [extracellular space] ⇌ Nitrite [periplasm] | several | - | - | -
Nitrate diffusion extracellular to periplasm | Nitrate [extracellular space] ⇌ Nitrate [periplasm] | several | - | - | -
nitrate transport in via proton symport, periplasmatic | proton [periplasm] + Nitrate [periplasm] → proton [cytosol] + Nitrate [cytosol] | several | - | - | -
nitrate transport in via nitrite antiport, periplasmatic | Nitrite [cytosol] + Nitrate [periplasm] → Nitrite [periplasm] + Nitrate [cytosol] | several | - | - | -
Nitric oxide diffusion extracellular to periplasm | Nitric oxide [extracellular space] ⇌ Nitric oxide [periplasm] | several | - | - | -
Nitrazepam, Benzalin, Neozepam diffusion extracellular to periplasm | Nitrazepam, Benzalin, Neozepam [extracellular space] ⇌ Nitrazepam, Benzalin, Neozepam [periplasm] | several | - | - | -
Nitrazepam transport, reversible, hypothetical reaction, periplasmatic | Nitrazepam, Benzalin, Neozepam [periplasm] ⇌ Nitrazepam, Benzalin, Neozepam [cytosol] | several | - | - | -
O2 transport in via diffusion, periplasmatic | O2 [periplasm] → O2 [cytosol] | several | - | - | -
O2 diffusion extracellular to periplasm | O2 [extracellular space] ⇌ O2 [periplasm] | several | - | - | -
octadecanoate (n-C18:0) diffusion extracellular to periplasm | octadecanoate (n-C18:0) [extracellular space] ⇌ octadecanoate (n-C18:0) [periplasm] | several | - | - | -
Octadecanoate transport via proton symport, periplasmatic | proton [periplasm] + octadecanoate (n-C18:0) [periplasm] → proton [cytosol] + octadecanoate (n-C18:0) [cytosol] | several | - | - | -
Olsalazine diffusion extracellular to periplasm | Olsalazine [extracellular space] ⇌ Olsalazine [periplasm] | several | - | - | -
Olsalazine transport via proton symport, periplasmatic | proton [periplasm] + Olsalazine [periplasm] ⇌ proton [cytosol] + Olsalazine [cytosol] | several | - | - | -
Oxalate secretion by diffusion, periplasmatic | oxalate(2-) [cytosol] → oxalate(2-) [periplasm] | several | - | - | -
oxalate(2-) diffusion extracellular to periplasm | oxalate(2-) [extracellular space] ⇌ oxalate(2-) [periplasm] | several | - | - | -
Lead diffusion extracellular to periplasm | Lead [extracellular space] ⇌ Lead [periplasm] | several | - | - | -
Lead (Pb+2) ABC transporter, periplasmatic | ATP [cytosol] + Water [cytosol] + Lead [cytosol] → ADP [cytosol] + proton [cytosol] + Lead [periplasm] + hydrogenphosphate [cytosol] | several | - | - | -
Protoheme diffusion extracellular to periplasm | Protoheme [extracellular space] ⇌ Protoheme [periplasm] | several | - | - | -
Heme transport via ABC system, periplasmatic | ATP [cytosol] + Water [cytosol] + Protoheme [periplasm] → ADP [cytosol] + proton [cytosol] + Protoheme [cytosol] + hydrogenphosphate [cytosol] | several | - | - | -
L-phenylalanine diffusion extracellular to periplasm | L-phenylalanine [extracellular space] ⇌ L-phenylalanine [periplasm] | several | - | - | -
L-phenylalanine transport via proton symport, periplasmatic | proton [periplasm] + L-phenylalanine [periplasm] → proton [cytosol] + L-phenylalanine [cytosol] | several | - | - | -
Transport of L-Phenylalanine  via Diffusion, periplasmatic | L-phenylalanine [periplasm] ⇌ L-phenylalanine [cytosol] | several | - | - | -
Pimelate diffusion extracellular to periplasm | Pimelate [extracellular space] ⇌ Pimelate [periplasm] | several | - | - | -
pimelate transport via diffusion, reversible, periplasmatic | Pimelate [periplasm] ⇌ Pimelate [cytosol] | several | - | - | -
phosphate transport via ABC system, periplasmatic | ATP [cytosol] + Water [cytosol] + hydrogenphosphate [periplasm] → ADP [cytosol] + proton [cytosol] + 2 hydrogenphosphate [cytosol] | several | - | - | -
PIt6b irreversible, periplasmatic | proton [periplasm] + hydrogenphosphate [periplasm] → proton [cytosol] + hydrogenphosphate [cytosol] | several | - | - | -
PIt7ir, periplasmatic | 3 Sodium [periplasm] + hydrogenphosphate [periplasm] → 3 Sodium [cytosol] + hydrogenphosphate [cytosol] | several | - | - | -
hydrogenphosphate diffusion extracellular to periplasm | hydrogenphosphate [extracellular space] ⇌ hydrogenphosphate [periplasm] | several | - | - | -
(R)-Pantothenate diffusion extracellular to periplasm | (R)-Pantothenate [extracellular space] ⇌ (R)-Pantothenate [periplasm] | several | - | - | -
Pantothenate transport via ECF transporter, periplasmatic | ATP [cytosol] + Water [cytosol] + (R)-Pantothenate [periplasm] → ADP [cytosol] + proton [cytosol] + hydrogenphosphate [cytosol] + (R)-Pantothenate [cytosol] | several | - | - | -
Diphosphate export via proton symport, periplasmatic | proton [cytosol] + Diphosphate [cytosol] → proton [periplasm] + Diphosphate [periplasm] | several | - | - | -
Diphosphate diffusion extracellular to periplasm | Diphosphate [extracellular space] ⇌ Diphosphate [periplasm] | several | - | - | -
Prontosil diffusion extracellular to periplasm | Prontosil [extracellular space] ⇌ Prontosil [periplasm] | several | - | - | -
Prontosil transport via proton symport, periplasmatic | proton [periplasm] + Prontosil [periplasm] ⇌ proton [cytosol] + Prontosil [cytosol] | several | - | - | -
L-proline diffusion extracellular to periplasm | L-proline [extracellular space] ⇌ L-proline [periplasm] | several | - | - | -
L-proline transport via ABC system, periplasmatic | ATP [cytosol] + Water [cytosol] + L-proline [periplasm] → ADP [cytosol] + proton [cytosol] + hydrogenphosphate [cytosol] + L-proline [cytosol] | several | - | - | -
Putrescine diffusion extracellular to periplasm | Putrescine [extracellular space] ⇌ Putrescine [periplasm] | several | - | - | -
Putrescine-ABC transport, periplasmatic | ATP [cytosol] + Water [cytosol] + Putrescine [periplasm] → ADP [cytosol] + proton [cytosol] + hydrogenphosphate [cytosol] + Putrescine [cytosol] | several | 3.6.3.31 | - | -
R406 diffusion extracellular to periplasm | R406 [extracellular space] ⇌ R406 [periplasm] | several | - | - | -
R788 (Fostamatinib) diffusion extracellular to periplasm | R788 (Fostamatinib) [extracellular space] ⇌ R788 (Fostamatinib) [periplasm] | several | - | - | -
Riboflavin diffusion extracellular to periplasm | Riboflavin [extracellular space] ⇌ Riboflavin [periplasm] | several | - | - | -
riboflavin transport in via proton symport reversible, periplasmatic | proton [periplasm] + Riboflavin [periplasm] ⇌ proton [cytosol] + Riboflavin [cytosol] | several | - | - | -
Salicin diffusion extracellular to periplasm | Salicin [extracellular space] ⇌ Salicin [periplasm] | several | - | - | -
salicin transport via PEP:Pyr PTS, periplasmatic | Phosphoenolpyruvate [cytosol] + Salicin [periplasm] → Pyruvate [cytosol] + Salicin 6-phosphate [cytosol] | several | - | - | -
Sulfanilamide diffusion extracellular to periplasm | Sulfanilamide [extracellular space] ⇌ Sulfanilamide [periplasm] | several | - | - | -
Sulfanilamide transport via proton symport, periplasmatic | proton [periplasm] + Sulfanilamide [periplasm] ⇌ proton [cytosol] + Sulfanilamide [cytosol] | several | - | - | -
D-glucitol diffusion extracellular to periplasm | D-glucitol [extracellular space] ⇌ D-glucitol [periplasm] | several | - | - | -
D sorbitol transport via PEPPyr PTS, periplasmatic | Phosphoenolpyruvate [cytosol] + D-glucitol [periplasm] → Pyruvate [cytosol] + D-Sorbitol 6-phosphate [cytosol] | several | - | - | -
L-serine diffusion extracellular to periplasm | L-serine [extracellular space] ⇌ L-serine [periplasm] | several | - | - | -
L-serine reversible transport via proton symport, periplasmatic | proton [periplasm] + L-serine [periplasm] ⇌ proton [cytosol] + L-serine [cytosol] | several | - | - | -
sulfate diffusion extracellular to periplasm | sulfate [extracellular space] ⇌ sulfate [periplasm] | several | - | - | -
sulfate transport in via proton symport, periplasmatic | proton [periplasm] + sulfate [periplasm] ⇌ proton [cytosol] + sulfate [cytosol] | several | - | - | -
sulfate transport via ABC system, periplasmatic | ATP [cytosol] + Water [cytosol] + sulfate [periplasm] → ADP [cytosol] + proton [cytosol] + hydrogenphosphate [cytosol] + sulfate [cytosol] | several | 3.6.3.25 | - | -
Spermidine diffusion extracellular to periplasm | Spermidine [extracellular space] ⇌ Spermidine [periplasm] | several | - | - | -
spermidine transport via ABC system, periplasmatic | ATP [cytosol] + Water [cytosol] + Spermidine [periplasm] → ADP [cytosol] + proton [cytosol] + hydrogenphosphate [cytosol] + Spermidine [cytosol] | several | 3.6.3.31 | - | -
spermidine excretion (cytosol to extracellular), periplasmatic | Spermidine [cytosol] → Spermidine [periplasm] | several | - | - | -
Sulfasalazine diffusion extracellular to periplasm | Sulfasalazine [extracellular space] ⇌ Sulfasalazine [periplasm] | several | - | - | -
Sulfasalazine transport via proton symport, periplasmatic | proton [periplasm] + Sulfasalazine [periplasm] ⇌ proton [cytosol] + Sulfasalazine [cytosol] | several | - | - | -
Succinate diffusion extracellular to periplasm | Succinate [extracellular space] ⇌ Succinate [periplasm] | several | - | - | -
succinate transport via proton symport (2 H), periplasmatic | 2 proton [periplasm] + Succinate [periplasm] → 2 proton [cytosol] + Succinate [cytosol] | several | - | - | -
succinate transport via proton symport, periplasmatic | proton [periplasm] + Succinate [periplasm] ⇌ proton [cytosol] + Succinate [cytosol] | several | - | - | -
Sucrose diffusion extracellular to periplasm | Sucrose [extracellular space] ⇌ Sucrose [periplasm] | several | - | - | -
sucrose transport via PEP:Pyr PTS, periplasmatic | Phosphoenolpyruvate [cytosol] + Sucrose [periplasm] → Pyruvate [cytosol] + Sucrose 6-phosphate [cytosol] | several | - | - | -
sulfoacetate diffusion extracellular to periplasm | sulfoacetate [extracellular space] ⇌ sulfoacetate [periplasm] | several | - | - | -
sulfoacetate transport via ABC system, periplasmatic | ATP [cytosol] + Water [cytosol] + sulfoacetate [periplasm] → ADP [cytosol] + proton [cytosol] + hydrogenphosphate [cytosol] + sulfoacetate [cytosol] | several | - | - | -
Sulfapyridine diffusion extracellular to periplasm | Sulfapyridine [extracellular space] ⇌ Sulfapyridine [periplasm] | several | - | - | -
Sulfapyridine transport via proton symport, periplasmatic | proton [periplasm] + Sulfapyridine [periplasm] ⇌ proton [cytosol] + Sulfapyridine [cytosol] | several | - | - | -
1,2,4-Triaminobenzene diffusion extracellular to periplasm | 1,2,4-Triaminobenzene [extracellular space] ⇌ 1,2,4-Triaminobenzene [periplasm] | several | - | - | -
1 2 4-Triaminobenzene transport via proton symport, periplasmatic | proton [periplasm] + 1,2,4-Triaminobenzene [periplasm] ⇌ proton [cytosol] + 1,2,4-Triaminobenzene [cytosol] | several | - | - | -
Taurine diffusion extracellular to periplasm | Taurine [extracellular space] ⇌ Taurine [periplasm] | several | - | - | -
taurine transport via ABC system, periplasmatic | ATP [cytosol] + Water [cytosol] + Taurine [periplasm] → ADP [cytosol] + proton [cytosol] + hydrogenphosphate [cytosol] + Taurine [cytosol] | several | 3.6.3.36 | - | -
Thiamin diffusion extracellular to periplasm | Thiamin [extracellular space] ⇌ Thiamin [periplasm] | several | - | - | -
thiamine transport via ABC system, periplasmatic | ATP [cytosol] + Water [cytosol] + Thiamin [periplasm] → ADP [cytosol] + proton [cytosol] + hydrogenphosphate [cytosol] + Thiamin [cytosol] | several | - | - | -
Trimethylamine N-oxide diffusion extracellular to periplasm | Trimethylamine N-oxide [extracellular space] ⇌ Trimethylamine N-oxide [periplasm] | several | - | - | -
trimethylamine diffusion extracellular to periplasm | trimethylamine [extracellular space] ⇌ trimethylamine [periplasm] | several | - | - | -
Trehalose diffusion extracellular to periplasm | Trehalose [extracellular space] ⇌ Trehalose [periplasm] | several | - | - | -
trehalose transport via PEP:Pyr PTS, periplasmatic | Phosphoenolpyruvate [cytosol] + Trehalose [periplasm] → Pyruvate [cytosol] + alpha,alpha-Trehalose 6-phosphate [cytosol] | several | 2.7.1.69 | - | -
L-tryptophan diffusion extracellular to periplasm | L-tryptophan [extracellular space] ⇌ L-tryptophan [periplasm] | several | - | - | -
L-tryptophan reversible transport via proton symport, periplasmatic | proton [periplasm] + L-tryptophan [periplasm] ⇌ proton [cytosol] + L-tryptophan [cytosol] | several | - | - | -
thiosulfate(2-) diffusion extracellular to periplasm | thiosulfate(2-) [extracellular space] ⇌ thiosulfate(2-) [periplasm] | several | - | - | -
thiosulfate transport via ABC system, periplasmatic | ATP [cytosol] + Water [cytosol] + thiosulfate(2-) [periplasm] → ADP [cytosol] + proton [cytosol] + hydrogenphosphate [cytosol] + thiosulfate(2-) [cytosol] | several | 3.6.3.25 | - | -
tetradecanoate (n-C14:0) diffusion extracellular to periplasm | tetradecanoate (n-C14:0) [extracellular space] ⇌ tetradecanoate (n-C14:0) [periplasm] | several | - | - | -
Tetradecanoate transport via proton symport, periplasmatic | proton [periplasm] + tetradecanoate (n-C14:0) [periplasm] → proton [cytosol] + tetradecanoate (n-C14:0) [cytosol] | several | - | - | -
L-tyrosine diffusion extracellular to periplasm | L-tyrosine [extracellular space] ⇌ L-tyrosine [periplasm] | several | - | - | -
L-tyrosine reversible transport via proton symport, periplasmatic | proton [periplasm] + L-tyrosine [periplasm] ⇌ proton [cytosol] + L-tyrosine [cytosol] | several | - | - | -
uracil diffusion extracellular to periplasm | uracil [extracellular space] ⇌ uracil [periplasm] | several | - | - | -
uracil transport in via proton symport, periplasmatic | proton [periplasm] + uracil [periplasm] → proton [cytosol] + uracil [cytosol] | several | - | - | -
L-valine diffusion extracellular to periplasm | L-valine [extracellular space] ⇌ L-valine [periplasm] | several | - | - | -
L-valine transport via ABC system, periplasmatic | ATP [cytosol] + Water [cytosol] + L-valine [periplasm] → ADP [cytosol] + proton [cytosol] + hydrogenphosphate [cytosol] + L-valine [cytosol] | several | - | - | -
L-Valine Transport via Diffusion (Extracellular to Cytosol), periplasmatic | L-valine [periplasm] ⇌ L-valine [cytosol] | several | - | - | -
Xanthine diffusion extracellular to periplasm | Xanthine [extracellular space] ⇌ Xanthine [periplasm] | several | - | - | -
xanthine transport in via proton symport, periplasmatic | proton [periplasm] + Xanthine [periplasm] ⇌ proton [cytosol] + Xanthine [cytosol] | several | - | - | -